Phenazine biosynthesis - Desulfovibrio legallii GTC18478
KEGG pathway dlg00405
Organism: Desulfovibrio legallii GTC18478
The steps and any description are KEGG's general ones. This genome's genes are matched to them by orthology.
Only part of this genome's gene assignments is listed here.
Class: Metabolism > Biosynthesis of other secondary metabolites

[Reactions]
- Chorismate => Anthranilate. Chorismate + L-Glutamine <=> Anthranilate + Pyruvate + L-Glutamate (R00986, EC 4.1.3.27). Catalysed by anthranilate synthase component I: GTC18478_22080.
